Fatty acid metabolism in Molossus molossus

Class: Lipid metabolism. Proteins placed by automatic annotation (unreviewed entries).

Member: palmitoyl-CoA hydrolase (EC 3.1.2.2). Genes: HJG59_000202 (A0A7J8F5I7)
  hexadecanoyl-CoA + H2O = hexadecanoate + CoA + H(+) [RHEA:16645]
  tetradecanoyl-CoA + H2O = tetradecanoate + CoA + H(+) [RHEA:40119]
  dodecanoyl-CoA + H2O = dodecanoate + CoA + H(+) [RHEA:30135]
  butanoyl-CoA + H2O = butanoate + CoA + H(+) [RHEA:40111]
Member. Genes: HJG59_000202 (A0A7J8F6G3)
  butanoyl-CoA + H2O = butanoate + CoA + H(+) [RHEA:40111]
Member: acetyl-CoA hydrolase (EC 3.1.2.1). Genes: HJG59_000203 (A0A7J8IVL0)
  butanoyl-CoA + H2O = butanoate + CoA + H(+) [RHEA:40111]
  acetyl-CoA + H2O = acetate + CoA + H(+) [RHEA:20289]
  hexanoyl-CoA + H2O = hexanoate + CoA + H(+) [RHEA:40115]
